L-phenylalanine degradation in Actinophytocola oryzae

Class: Amino-acid degradation. Proteins placed by automatic annotation (unreviewed entries).

Other members. Genes: CLV71_106295 (A0A4R7VNU6)
